Amino acid metabolism > biosynthesis > glutamate family
Utricularia gibba, MapMan bin assignment (PLAZA 5.0)

Identifier: 4.1.1
Parent bin: Amino acid metabolism > biosynthesis
Child terms with annotated genes: Amino acid metabolism > biosynthesis > glutamate family > glutamate-derived amino acids (18); Amino acid metabolism > biosynthesis > glutamate family > histidine (11); Amino acid metabolism > biosynthesis > glutamate family > arginine and ornithine transporter (1)

Amino acid metabolism > biosynthesis > glutamate family > glutamate-derived amino acids (18):
unitig_21.g20382, unitig_22.g5440, unitig_22.g6673, unitig_26.g10242, unitig_26.g8850, unitig_32.g11783, unitig_52.g17261, unitig_578.g15701, unitig_578.g16695, unitig_699.g19714, unitig_747.g21302, unitig_748.g7023, unitig_748.g8590, unitig_750.g28437, unitig_8.g3309, unitig_8.g3509, unitig_8.g4304, unitig_8.g4581

Amino acid metabolism > biosynthesis > glutamate family > histidine (11):
unitig_0.g1440 unitig_0.g2208 unitig_0.g724 unitig_21.g20869 unitig_27.g25205 unitig_37.g12822 unitig_699.g19496 unitig_746.g26685 unitig_747.g21264 unitig_8.g4306 unitig_85.g27329

Amino acid metabolism > biosynthesis > glutamate family > arginine and ornithine transporter (1):
unitig_22.g6223
